Vesicle trafficking > ER export trafficking > Coat protein II (COPII) coatomer machinery > coat protein recruiting > small GTPase (Sar1)
Olea europaea, MapMan bin assignment (PLAZA 5.0)

Identifier: 22.1.1.2.1
Parent bin: Vesicle trafficking > ER export trafficking > Coat protein II (COPII) coatomer machinery > coat protein recruiting

Genes assigned to this bin (6):
- Oeu000017.1
- Oeu008465.1
- Oeu036982.1
- Oeu038016.1
- Oeu064167.1
- Oeu064810.3
